DNA replication in Pedobacter xixiisoli

Class: Genetic information processing. Proteins placed by automatic annotation (unreviewed entries).

Member: ribonucleoside-diphosphate reductase (EC 1.17.4.1). Genes: SAMN06297358_3046 (A0A286A9C8), SAMN06297358_3045 (A0A286A9E5)
  a 2'-deoxyribonucleoside 5'-diphosphate + [thioredoxin]-disulfide + H2O = a ribonucleoside 5'-diphosphate + [thioredoxin]-dithiol [RHEA:23252]
